Acetyl-CoA biosynthesis in Lacticaseibacillus rhamnosus GG

Class: Metabolic intermediate biosynthesis. Proteins placed by automatic annotation (unreviewed entries).

Sub-pathway: acetyl-CoA from acetate
Step 1 of 2: acetate kinase (EC 2.7.2.1). Genes: ackA (LRHM_2100, A0A809N0W0), ackA (LRHM_0190, A0A809N233)
  acetate + ATP = acetyl phosphate + ADP [RHEA:11352]
